Organism: Magnolia biondii
Source: MapMan bin assignment (PLAZA 5.0)

Complex (1):
MBI05_g14183_MAGBIO

Channel (2):
MBI15_g33038_MAGBIO, MBI07_g35968_MAGBIO

Co-chaperone (2):
MBI06_g36481_MAGBIO MBI06_g45016_MAGBIO

AAA-ATPase motor complex (5):
MBI03_g00431_MAGBIO, MBI05_g34365_MAGBIO, MBI13_g04784_MAGBIO, MBI15_g22717_MAGBIO, MBI15_g38438_MAGBIO

Redox regulon complex (2):
MBI15_g07484_MAGBIO, MBI18_g29414_MAGBIO

Regulatory factor (2):
MBI07_g02622_MAGBIO, MBI02_g02986_MAGBIO

MapMan bin: Protein translocation > chloroplast > inner envelope TIC translocation system
Identifier: 23.1.3
Parent bin: Protein translocation > chloroplast
Child terms with annotated genes: Protein translocation > chloroplast > inner envelope TIC translocation system > TIC-20 complex (1); Protein translocation > chloroplast > inner envelope TIC translocation system > translocation channel (Tic110) (2); Protein translocation > chloroplast > inner envelope TIC translocation system > co-chaperone (Tic40) (2); Protein translocation > chloroplast > inner envelope TIC translocation system > AAA-ATPase motor complex (5); Protein translocation > chloroplast > inner envelope TIC translocation system > redox regulon complex (2); Protein translocation > chloroplast > inner envelope TIC translocation system > regulatory factor (Tic22) (2)
